4-aminobutanoate degradation in Aspergillus arachidicola

Class: Amino-acid degradation. Proteins placed by automatic annotation (unreviewed entries).

Member: succinate-semialdehyde dehydrogenase (NAD(+)) (EC 1.2.1.24); succinate-semialdehyde dehydrogenase [NAD(P)(+)] (EC 1.2.1.16); succinate-semialdehyde dehydrogenase (NADP(+)) (EC 1.2.1.79). Genes: AARAC_005402 (A0A2G7GAT9)
  succinate semialdehyde + NAD(+) + H2O = succinate + NADH + 2 H(+) [RHEA:13217]
  succinate semialdehyde + NADP(+) + H2O = succinate + NADPH + 2 H(+) [RHEA:13213]
